MapMan bin: Nucleotide metabolism > purines > catabolism > S-allantoin synthase (TTL)
Species: Phyllostachys edulis
Database: MapMan bin assignment (PLAZA 5.0)
Identifier: 6.1.5.6
Parent bin: Nucleotide metabolism > purines > catabolism

Genes assigned to this bin (1):
- PH02Gene27929
